Organism: Lonicera japonica
Source: MapMan bin assignment (PLAZA 5.0)

Genes assigned to this bin (3):
- Lj3A639T17
- Lj3A640T23
- Lj3C639T4

MapMan bin: Amino acid metabolism > biosynthesis > pyruvate family > pyruvate-derived amino acids > leucine > isopropylmalate isomerase heterodimer > large subunit
Identifier: 4.1.3.2.5.2.1
Parent bin: Amino acid metabolism > biosynthesis > pyruvate family > pyruvate-derived amino acids > leucine > isopropylmalate isomerase heterodimer
